Organism: Virgibacillus chiguensis. Proteins placed by automatic annotation (unreviewed entries).

Sub-pathway: phosphatidylglycerol from CDP-diacylglycerol
Step 1 of 2: CDP-diacylglycerol--glycerol-3-phosphate 1-phosphatidyltransferase (EC 2.7.8.5). Genes: SAMN05421807_10234 (A0A1M5N1S8)
  a CDP-1,2-diacyl-sn-glycerol + sn-glycerol 3-phosphate = a 1,2-diacyl-sn-glycero-3-phospho-(1'-sn-glycero-3'-phosphate) + CMP + H(+) [RHEA:12593]

Pathway: phosphatidylglycerol biosynthesis (phospholipid metabolism) in Virgibacillus chiguensis.
